# Solute transport > carrier-mediated transport > MFS superfamily > iron-regulated metal cation transporter (FPN)

Organism: Actinidia chinensis
Source: MapMan bin assignment (PLAZA 5.0)

Genes assigned to this bin (2):
- Actinidia29061
- Actinidia35517

Identifier: 24.2.2.13
Parent bin: Solute transport > carrier-mediated transport > MFS superfamily
